Organism: Utricularia gibba
Source: MapMan bin assignment (PLAZA 5.0)

Genes assigned to this bin (2):
- unitig_0.g436
- unitig_0.g437

MapMan bin: Protein modification > acetylation > NatB N-terminal acetylase complex > auxiliary component NAA25
Identifier: 18.2.2.2
Parent bin: Protein modification > acetylation > NatB N-terminal acetylase complex
